Organism: Solibacillus isronensis B3W22. Proteins placed by automatic annotation (unreviewed entries).

Sub-pathway: L-homoserine from L-aspartate
Step 1 of 3: aspartate kinase (EC 2.7.2.4). Genes: lysC (B857_01327, K1KT89), thrA (B857_03537, K1LGS6)
  L-aspartate + ATP = 4-phospho-L-aspartate + ADP [RHEA:23776]
Step 2 of 3: aspartate-semialdehyde dehydrogenase (EC 1.2.1.11). Genes: asd (B857_00102, K1L8M3)
  L-aspartate 4-semialdehyde + phosphate + NADP(+) = 4-phospho-L-aspartate + NADPH + H(+) [RHEA:24284]
Step 3 of 3: homoserine dehydrogenase (EC 1.1.1.3). Genes: hom (B857_02152, K1KLJ9)
  L-homoserine + NADP(+) = L-aspartate 4-semialdehyde + NADPH + H(+) [RHEA:15761]

Sub-pathway: L-methionine from L-homocysteine (MetH route)
Step 1 of 1: methionine synthase (EC 2.1.1.13). Genes: metH_2 (B857_03566, K1KYI7)
  (6S)-5-methyl-5,6,7,8-tetrahydrofolate + L-homocysteine = (6S)-5,6,7,8-tetrahydrofolate + L-methionine [RHEA:11172]

Not placed at a step:
Other members. Genes: metE (B857_00518, K1LQ24)

Pathway: L-methionine biosynthesis via de novo pathway (amino-acid biosynthesis) in Solibacillus isronensis B3W22.
